Fatty acid biosynthesis in Vibrio pectenicida

Class: Lipid metabolism. Proteins placed by automatic annotation (unreviewed entries).

Member: enoyl-[acyl-carrier-protein] reductase (NADH) (EC 1.3.1.9); trans-2-enoyl-CoA reductase (NAD(+)) (EC 1.3.1.44). Genes: fabV (EJA03_08895, A0A3R9FPR4)
  a 2,3-saturated acyl-[ACP] + NAD(+) = a (2E)-enoyl-[ACP] + NADH + H(+) [RHEA:10240]
  a 2,3-saturated acyl-CoA + NAD(+) = a (2E)-enoyl-CoA + NADH + H(+) [RHEA:18177]
Member: beta-ketoacyl-[acyl-carrier-protein] synthase III (EC 2.3.1.180). Genes: fabH (EJA03_10435, A0A3R9F876), fabH (EJA03_17595, A0A3R9KZR4)
  malonyl-[ACP] + acetyl-CoA + H(+) = 3-oxobutanoyl-[ACP] + CO2 + CoA [RHEA:12080]
Member: 3-hydroxyacyl-[acyl-carrier-protein] dehydratase (EC 4.2.1.59); trans-2-decenoyl-[acyl-carrier-protein] isomerase (EC 5.3.3.14). Genes: fabA (EJA03_10640, A0A427U338)
  a (3R)-hydroxyacyl-[ACP] = a (2E)-enoyl-[ACP] + H2O [RHEA:13097]
  (3R)-hydroxydecanoyl-[ACP] = (2E)-decenoyl-[ACP] + H2O [RHEA:41860]
  (2E)-decenoyl-[ACP] = (3Z)-decenoyl-[ACP] [RHEA:23568]
Member: 3-oxoacyl-[acyl-carrier-protein] reductase (EC 1.1.1.100). Genes: fabG (EJA03_17605, A0A427TYZ1)
  a (3R)-hydroxyacyl-[ACP] + NADP(+) = a 3-oxoacyl-[ACP] + NADPH + H(+) [RHEA:17397]
Member: beta-ketoacyl-[acyl-carrier-protein] synthase I (EC 2.3.1.41). Genes: EJA03_09760 (A0A3R9FPL5)
  a fatty acyl-[ACP] + malonyl-[ACP] + H(+) = a 3-oxoacyl-[ACP] + holo-[ACP] + CO2 [RHEA:22836]
  (3Z)-decenoyl-[ACP] + malonyl-[ACP] + H(+) = 3-oxo-(5Z)-dodecenoyl-[ACP] + holo-[ACP] + CO2 [RHEA:54940]
Member: beta-ketoacyl-[acyl-carrier-protein] synthase I (EC 2.3.1.41); beta-ketoacyl-[acyl-carrier-protein] synthase II (EC 2.3.1.179). Genes: EJA03_17615 (A0A427TZ45)
  a fatty acyl-[ACP] + malonyl-[ACP] + H(+) = a 3-oxoacyl-[ACP] + holo-[ACP] + CO2 [RHEA:22836]
  (9Z)-hexadecenoyl-[ACP] + malonyl-[ACP] + H(+) = 3-oxo-(11Z)-octadecenoyl-[ACP] + holo-[ACP] + CO2 [RHEA:55040]
Other members. Genes: acpP (EJA03_17610, A0A3R9EAN1), EJA03_11150 (A0A3R9L1L9)
